L-asparagine biosynthesis in Sylvietta virens

Class: Amino-acid biosynthesis. Proteins placed by automatic annotation (unreviewed entries).

Sub-pathway: L-asparagine from L-aspartate (L-Gln route)
Step 1 of 1: asparagine synthase (glutamine-hydrolyzing) (EC 6.3.5.4). Genes: Asns (SYLVIR_R12532, A0A7L0KSR0)
  L-aspartate + L-glutamine + ATP + H2O = L-asparagine + L-glutamate + AMP + diphosphate + H(+) [RHEA:12228]
